Organism: Tarenaya hassleriana
Source: MapMan bin assignment (PLAZA 5.0)

Subgroup 1 (1):
THA.LOC104800742

Subgroup 2 (3):
THA.LOC104814496, THA.LOC104812710, THA.LOC104812953

Subgroup 3 (1):
THA.LOC104819353

MapMan bin: Cellular respiration > oxidative phosphorylation > alternative NAD(P)H dehydrogenase activities > type-II NAD(P)H dehydrogenase activities
Identifier: 2.4.2.1
Parent bin: Cellular respiration > oxidative phosphorylation > alternative NAD(P)H dehydrogenase activities
Child terms with annotated genes: Cellular respiration > oxidative phosphorylation > alternative NAD(P)H dehydrogenase activities > type-II NAD(P)H dehydrogenase activities > NAD(P)H dehydrogenase (NDA) (1); Cellular respiration > oxidative phosphorylation > alternative NAD(P)H dehydrogenase activities > type-II NAD(P)H dehydrogenase activities > NAD(P)H dehydrogenase (NDB) (3); Cellular respiration > oxidative phosphorylation > alternative NAD(P)H dehydrogenase activities > type-II NAD(P)H dehydrogenase activities > NAD(P)H dehydrogenase (NDC) (1)
